Tp2g04700 targets
Thellungiella parvula, PlantRegMap

Method: promoter scan with the factor's binding motif, no further support

Genes with the motif in their promoter (200):
Tp1g00330, Tp1g00340, Tp1g00700, Tp1g02560, Tp1g04680, Tp1g05110, Tp1g07150, Tp1g09100, Tp1g09540, Tp1g09710, Tp1g10060, Tp1g10330, Tp1g12550, Tp1g12670, Tp1g17180, Tp1g18190, Tp1g18220, Tp1g20640, Tp1g20990, Tp1g22570, Tp1g23420, Tp1g24520, Tp1g25130, Tp1g26580, Tp1g26780,
Tp1g26790, Tp1g27040, Tp1g27630, Tp1g28140, Tp1g28850, Tp1g34080, Tp1g34090, Tp1g34450, Tp1g36600, Tp1g38980, Tp1g40060, Tp2g00710, Tp2g01270, Tp2g01310, Tp2g01990, Tp2g05420, Tp2g06270, Tp2g07200, Tp2g08790, Tp2g10180, Tp2g11210, Tp2g13820, Tp2g13970, Tp2g16020, Tp2g16240,
Tp2g16350, Tp2g20570, Tp2g20740, Tp2g21070, Tp2g22510, Tp2g25910, Tp2g26470, Tp2g27010, Tp2g27210, Tp2g27220, Tp2g28200, Tp2g28290, Tp2g28460, Tp2g28980, Tp2g29340, Tp2g30220, Tp2g30760, Tp3g00630, Tp3g01550, Tp3g01850, Tp3g01930, Tp3g03150, Tp3g03170, Tp3g03250, Tp3g04860,
Tp3g05710, Tp3g06670, Tp3g06680, Tp3g06700, Tp3g06830, Tp3g07300, Tp3g07310, Tp3g10310, Tp3g11200, Tp3g11360, Tp3g11500, Tp3g15210, Tp3g15220, Tp3g15600, Tp3g20510, Tp3g22890, Tp3g23370, Tp3g26880, Tp3g27460, Tp3g30150, Tp3g31630, Tp3g32610, Tp3g33030, Tp4g00610, Tp4g00790,
Tp4g02120, Tp4g02290, Tp4g02990, Tp4g04110, Tp4g08160, Tp4g08730, Tp4g10590, Tp4g11040, Tp4g14080, Tp4g16090, Tp4g23020, Tp4g24280, Tp4g24590, Tp4g25510, Tp4g26070, Tp4g26140, Tp4g27820, Tp4g28590, Tp4g29080, Tp5g00490, Tp5g01360, Tp5g02190, Tp5g03570, Tp5g05720, Tp5g07700,
Tp5g10850, Tp5g11230, Tp5g11240, Tp5g11390, Tp5g12230, Tp5g13060, Tp5g13430, Tp5g14040, Tp5g14050, Tp5g15760, Tp5g16490, Tp5g18250, Tp5g21050, Tp5g21090, Tp5g22330, Tp5g26280, Tp5g26310, Tp5g26520, Tp5g31160, Tp5g32810, Tp5g33410, Tp6g00340, Tp6g01770, Tp6g03090, Tp6g03110,
Tp6g06000, Tp6g08390, Tp6g08400, Tp6g09370, Tp6g09810, Tp6g10230, Tp6g11560, Tp6g14070, Tp6g16170, Tp6g18480, Tp6g22370, Tp6g23010, Tp6g30620, Tp6g30640, Tp6g30650, Tp6g31720, Tp6g32800, Tp6g37120, Tp6g38260, Tp6g38420, Tp6g39630, Tp6g40270, Tp7g00390, Tp7g01990, Tp7g02900,
Tp7g08020, Tp7g08810, Tp7g11520, Tp7g11740, Tp7g11800, Tp7g11950, Tp7g13450, Tp7g15700, Tp7g17270, Tp7g18270, Tp7g19030, Tp7g19860, Tp7g20390, Tp7g23050, Tp7g24910, Tp7g27540, Tp7g27920, Tp7g29580, Tp7g30480, Tp7g31970, Tp7g32000, Tp7g32070, Tp7g32480, Tp7g33640, Tp7g34900
